A KEGG organism pathway
Organism: Ehrlichia sennetsu (Prokaryotes > Bacteria > Alphaproteobacteria > Ehrlichia)
The steps and any description are KEGG's general ones. This genome's genes are matched to them by orthology.

## Reaction sequence 1 (genes listed for only part of it)
1) Acetyl-CoA => Pyruvate. Reaction R01196 or R10866. No gene is listed for this step.
2) Pyruvate => Phosphoenolpyruvate. ATP + Pyruvate + Orthophosphate <=> AMP + Phosphoenolpyruvate + Diphosphate (R00206, EC 2.7.9.1). Catalysed by pyruvate, orthophosphate dikinase: ppdK (NSE_0369).
3) Phosphoenolpyruvate => Oxaloacetate. Reaction R00345. No gene is listed for this step.
4) Oxaloacetate => (S)-Malate. (S)-Malate + NAD+ <=> Oxaloacetate + NADH + H+ (R00342, EC 1.1.1.37). Catalysed by malate dehydrogenase: mdh (NSE_0956).
5) (S)-Malate <=> Fumarate. (S)-Malate <=> Fumarate + H2O (R01082, EC 4.2.1.2). Catalysed by fumarate hydratase, class II: fumC (NSE_0056).
6) Fumarate <=> Succinate. Quinone + Succinate <=> Hydroquinone + Fumarate (R02164, EC 1.3.5.1). Catalysed by succinate dehydrogenase flavoprotein subunit: sdhA (NSE_0376); succinate dehydrogenase iron-sulfur subunit: NSE_0534; succinate dehydrogenase cytochrome b subunit: sdhC (NSE_0047); succinate dehydrogenase membrane anchor subunit: NSE_0048.
7) Succinate => Succinyl-CoA. ATP + Succinate + CoA <=> ADP + Orthophosphate + Succinyl-CoA (R00405, EC 6.2.1.5). Catalysed by succinyl-CoA synthetase alpha subunit: sucD (NSE_0250); succinyl-CoA synthetase beta subunit: sucC (NSE_0251).
8) Succinyl-CoA => 2-Oxoglutarate. Reaction R01197. No gene is listed for this step.
9) 2-Oxoglutarate => Isocitrate. Isocitrate + NADP+ <=> 2-Oxoglutarate + CO2 + NADPH + H+ (R00267, EC 1.1.1.42). Catalysed by isocitrate dehydrogenase: NSE_0172.
10) Isocitrate => cis-Aconitate. Isocitrate <=> cis-Aconitate + H2O (R01900, EC 4.2.1.3). Catalysed by aconitate hydratase A / 2-methylisocitrate dehydratase: acnA (NSE_0600).
11) cis-Aconitate => Citrate. Citrate <=> cis-Aconitate + H2O (R01325, EC 4.2.1.3). Catalysed by aconitate hydratase A / 2-methylisocitrate dehydratase: acnA.
12) Citrate => (3S)-Citryl-CoA. Reaction R01322. No gene is listed for this step.
13) (3S)-Citryl-CoA => Oxaloacetate + Acetyl-CoA. Reaction R00354. No gene is listed for this step.

## Further reactions
  10-Formyltetrahydrofolate => 5,10-Methenyltetrahydrofolate. 5,10-Methenyltetrahydrofolate + H2O <=> 10-Formyltetrahydrofolate + H+ (R01655, EC 3.5.4.9). Catalysed by methylenetetrahydrofolate dehydrogenase (NADP+) / methenyltetrahydrofolate cyclohydrolase: folD (NSE_0821).
  5,10-Methenyltetrahydrofolate => 5,10-Methylenetetrahydrofolate. 5,10-Methylenetetrahydrofolate + NADP+ <=> 5,10-Methenyltetrahydrofolate + NADPH (R01220, EC 1.5.1.5). Catalysed by methylenetetrahydrofolate dehydrogenase (NADP+) / methenyltetrahydrofolate cyclohydrolase: folD.

This pathway is Carbon fixation pathways in prokaryotes - Ehrlichia sennetsu.
KEGG pathway nse00720
Class: Metabolism > Energy metabolism
